Gut microbiome atlas model msp_1250: Pentose phosphate pathway
Organism: Drancourtella sp. An12 & An57 (metagenomic species pangenome msp_1250)
7 reactions.
The model file names no subsystems; reactions are grouped by the subsystem or pathway that their identifiers have in BiGG, VMH, KEGG or MetaCyc, so a group may be only a fragment of its pathway.

1. D-Ribose 1,5-phosphomutase, EC 5.4.2.2, 5.4.2.7
   Ribose 1-phosphate ⇌ ribose-5-phosphate  (cytosol)

2. ATP:D-ribose-5-phosphate pyrophosphotransferase, EC 2.7.6.1
   ATP + ribose-5-phosphate → AMP + PRPP  (cytosol)

3. D-Ribose-5-phosphate ketol-isomerase, EC 5.3.1.6
   ribose-5-phosphate ⇌ D-Ribulose5-phosphate  (cytosol)

4. ATP:2-dehydro-3-deoxy-D-gluconate 6-phosphotransferase, EC 2.7.1.45
   ATP + 2-keto-3-deoxygluconate → ADP + 2-Keto-3-deoxy-6-phosphogluconate  (cytosol)

5. Sedoheptulose-7-phosphate:D-glyceraldehyde-3-phosphate, EC 2.2.1.1
   Glyceraldehyde3-phosphate + Sedoheptulose7-phosphate → ribose-5-phosphate + D-Xylulose5-phosphate  (cytosol)

6. Sedoheptulose-7-phosphate:D-glyceraldehyde-3-phosphate, EC 2.2.1.2
   Glyceraldehyde3-phosphate + Sedoheptulose7-phosphate ⇌ D-fructose-6-phosphate + D-Erythrose4-phosphate  (cytosol)

7. 2-Deoxy-D-ribose 1-phosphate 1,5-phosphomutase, EC 5.4.2.7
   deoxyribose-1-phosphate ⇌ deoxyribose-5-phosphate  (cytosol)